# beta-Lactam resistance - Streptomyces subrutilus
KEGG pathway ssub01501
Organism: Streptomyces subrutilus (Prokaryotes > Bacteria > Actinomycetota > Streptomyces)
Projected from a reference pathway through KEGG orthologs, so not all of it need apply to this organism.
Class: Human Diseases > Drug resistance: antimicrobial

Interactions and regulation (reference wiring, genes placed by orthology)
* bla inhibits beta-Lactam antibiotics.
* beta-Lactam antibiotics inhibits CP968_12485 [mrcA], mrdA and CP968_24230 [ftsI].
* beta-Lactam antibiotics indirectly activates CP968_12225 [oppA] group (CP968_12225 [oppA], CP968_12255 [oppA], CP968_12220 [oppB], CP968_12250 [oppB], CP968_12215 [oppC], CP968_12245 [oppC], CP968_12210 [oppD], CP968_12240 [oppD], CP968_12205 [oppF], CP968_12235 [oppF]).
* beta-Lactam antibiotics activates CP968_29240 [blaR1].
* CP968_12225 [oppA] group indirectly activates CP968_11640 [nagZ]/CP968_21480 [nagZ].

Genes
* CP968_11640: glycoside hydrolase family 3 protein [K01207; EC 3.2.1.52]
* CP968_21480: glycoside hydrolase family 3 protein [K01207; EC 3.2.1.52]
* CP968_12225: ABC transporter substrate-binding protein [K15580]
* CP968_12255: ABC transporter substrate-binding protein [K15580]
* CP968_12220: ABC transporter permease [K15581]
* CP968_12250: ABC transporter permease [K15581]
* CP968_12215: ABC transporter permease [K15582]
* CP968_12245: ABC transporter permease [K15582]
* CP968_12210: ABC transporter ATP-binding protein [K15583]
* CP968_12240: ABC transporter ATP-binding protein [K15583]
* CP968_12205: dipeptide ABC transporter ATP-binding protein [K10823]
* CP968_12235: dipeptide ABC transporter ATP-binding protein [K10823]
* CP968_29240: M56 family peptidase [K02172]
* bla (CP968_08515): class [K17836; EC 3.5.2.6]
* CP968_12485: penicillin-binding protein [K05366; EC 2.4.99.28, 3.4.16.4]
* mrdA (CP968_15305): penicillin-binding protein 2 [K05515; EC 3.4.16.4]
* mrdA (CP968_22140): penicillin-binding protein 2 [K05515; EC 3.4.16.4]
* CP968_24230: penicillin-binding protein 2 [K03587; EC 3.4.16.4]
